Entner-Doudoroff pathway in Rhodoblastus SSC7

Genome GCA_013693735.1 (Alphaproteobacteria); 1 of 1 orthologous groups present.

- Eda, 2-keto-3-deoxy-6-phosphogluconate aldolase (COG0800; EC 4.1.2.14): HZY79_04585 (QLP96815.1, 208 aa), HZY79_08395 (QLP97408.1, 212 aa)
